A KEGG organism pathway
Organism: Colletotrichum destructivum (Eukaryotes > Fungi > Ascomycetes > Sordariomycetes)
Projected from a reference pathway through KEGG orthologs, so not all of it need apply to this organism.

Interactions and regulation (reference wiring, genes placed by orthology):
  Key: -> activation, -| inhibition, => induced expression, =| repressed expression, --- binding, -+- dissociation, ..> indirect effect, -/- lost interaction, ... state change.
  D-Glucose is linked to the complex of CDEST_09274/CDEST_10890 + CDEST_00600/CDEST_05174 (relation type not given)
  the complex of CDEST_09274/CDEST_10890 + CDEST_00600/CDEST_05174 -> CDEST_02669
  CDEST_11055/CDEST_13969 -> CDEST_02669
  CDEST_12344 --- CDEST_03151
  the complex of CDEST_14172 + CDEST_10768 -| the complex of CDEST_10374 group (CDEST_10374, CDEST_03271, CDEST_00495, CDEST_01036, CDEST_14589, CDEST_04617, CDEST_04860, CDEST_07501, CDEST_12564) + CDEST_12189
  CDEST_13693 -| CDEST_08852 (phosphorylation)
  CDEST_00681 -| the complex of CDEST_01179 + CDEST_14678 + CDEST_07994 + CDEST_05010; CDEST_03226
  CDEST_03226 -> CDEST_08852 (indirect effect)
  CDEST_00681 -| the complex of CDEST_01179 + CDEST_14678 + CDEST_07994 + CDEST_05010
  CDEST_00929/CDEST_07865 -| CDEST_10009 (phosphorylation)
  CDEST_08852 -> CDEST_02767 (phosphorylation)
  CDEST_02767 --- CDEST_10139 group (CDEST_10139, CDEST_04632, CDEST_02890, CDEST_05311, CDEST_06360, CDEST_06881)
  CDEST_10139 group --- CDEST_04856 group (CDEST_04856, CDEST_02609, CDEST_02988, CDEST_14081, CDEST_05064, CDEST_05504)
  CDEST_06673 -> CDEST_08545 (phosphorylation)
  CDEST_08545 => CDEST_04997
  the complex of CDEST_04589 + CDEST_01045/CDEST_05364 -> CDEST_07994 (indirect effect)
  CDEST_08428 --- CDEST_04856 group
  the complex of CDEST_03995 + CDEST_11184 -> CDEST_04856 group (phosphorylation)

Genes:
  CDEST_02669 (87939172): adenylate cyclase [K01768; EC 4.6.1.1]
  CDEST_03085 (87939588): checkpoint serine/threonine-protein kinase [K02178; EC 2.7.11.1]
  CDEST_04856 (87941359): DNA replication licensing factor MCM5 [K02209; EC 5.6.2.3]
  CDEST_02609 (87939112): DNA replication licensing factor MCM7 [K02210; EC 5.6.2.3]
  CDEST_02988 (87939491): DNA replication licensing factor MCM4 [K02212; EC 5.6.2.3]
  CDEST_02767 (87939270): cell division control protein 6 [K02213]
  CDEST_03995 (87940498): cell division control protein 7 [K02214; EC 2.7.11.1]
  CDEST_12484 (87948984): serine/threonine-protein kinase CHEK1 [K02216; EC 2.7.11.1]
  CDEST_11184 (87947684): regulatory subunit for Cdc7p protein kinase [K02309]
  CDEST_00681 (87937184): (RefSeq) Putative peptidase C50, separase, tetratricopeptide-like helical domain superfamily [K02365; EC 3.4.22.49]
  CDEST_14172 (87950672): mitotic spindle assembly checkpoint protein MAD2 [K02537]
  CDEST_14081 (87950581): DNA replication licensing factor MCM2 [K02540; EC 5.6.2.3]
  CDEST_05064 (87941567): DNA replication licensing factor MCM3 [K02541; EC 5.6.2.3]
  CDEST_05504 (87942007): DNA replication licensing factor MCM6 [K02542; EC 5.6.2.3]
  CDEST_10139 (87946641): origin recognition complex subunit 1 [K02603]
  CDEST_04632 (87941135): origin recognition complex subunit 2 [K02604]
  CDEST_02890 (87939393): origin recognition complex subunit 3 [K02605]
  CDEST_05311 (87941814): origin recognition complex subunit 4 [K02606]
  CDEST_06360 (87942863): origin recognition complex subunit 5 [K02607]
  CDEST_06881 (87943384): origin recognition complex subunit 6 [K02608]
  CDEST_12344 (87948844): cell cycle checkpoint protein [K02830; EC 3.1.11.2]
  CDEST_13693 (87950193): mitosis inhibitor protein kinase SWE1 [K03114; EC 2.7.11.1]
  CDEST_10374 (87946876): anaphase-promoting complex subunit 1 [K03348]
  CDEST_03271 (87939774): anaphase-promoting complex subunit 2 [K03349]
  CDEST_00495 (87936998): anaphase-promoting complex subunit 3 [K03350]
  CDEST_01036 (87937539): anaphase-promoting complex subunit 4 [K03351]
  CDEST_14589 (87951089): anaphase-promoting complex subunit 5 [K03352]
  CDEST_04617 (87941120): anaphase-promoting complex subunit 6 [K03353]
  CDEST_04860 (87941363): anaphase-promoting complex subunit 8 [K03355]
  CDEST_07501 (87944004): anaphase-promoting complex subunit 10 [K03357]
  CDEST_12564 (87949064): anaphase-promoting complex subunit 11 [K03358]
  CDEST_12189 (87948689): cell division cycle 20, cofactor of APC complex [K03363]
  CDEST_01045 (87937548): serine/threonine-protein phosphatase 2A regulatory subunit A [K03456]
  CDEST_00929 (87937432): protein kinase A [K04345; EC 2.7.11.11]
  CDEST_07865 (87944368): protein kinase A [K04345; EC 2.7.11.11]
  CDEST_05364 (87941867): serine/threonine-protein phosphatase 2A catalytic subunit [K04382; EC 3.1.3.16]
  CDEST_08852 (87945355): cyclin-dependent kinase [K04563; EC 2.7.11.22]
  CDEST_00600 (87937103): guanine nucleotide-binding protein G(i) subunit alpha [K04630]
  CDEST_05174 (87941677): guanine nucleotide-binding protein G(i) subunit alpha [K04630]
  CDEST_00967 (87937470): serine/threonine-protein phosphatase PP1 catalytic subunit [K06269; EC 3.1.3.16]
  CDEST_12169 (87948669): serine/threonine-protein phosphatase PP1 catalytic subunit [K06269; EC 3.1.3.16]
  CDEST_08428 (87944931): cell division control protein 45 [K06628]
  CDEST_14678 (87951178): structural maintenance of chromosome 1 [K06636]
  CDEST_03226 (87939729): cell division cycle 14 [K06639; EC 3.1.3.16, 3.1.3.48]
  CDEST_04997 (87941500): G2/mitotic-specific cyclin 3/4 [K06659]
  CDEST_03151 (87939654): cell cycle checkpoint protein [K06662]
  CDEST_01179 (87937682): structural maintenance of chromosome 3 (chondroitin sulfate proteoglycan 6) [K06669]
  CDEST_05010 (87941513): cohesin complex subunit SA-1/2 [K06671]
  CDEST_10768 (87947268): mitotic spindle assembly checkpoint protein MAD1 [K06679]
  CDEST_11803 (87948303): serine/threonine-protein kinase mTOR [K07203; EC 2.7.11.1]
  CDEST_11055 (87947555): GTPase KRas [K07827]
  CDEST_13969 (87950469): GTPase KRas [K07827]
  CDEST_03696 (87940199): MFS transporter, SP family, sugar:H+ symporter [K08139]
  CDEST_05821 (87942324): MFS transporter, SP family, sugar:H+ symporter [K08139]
  CDEST_07673 (87944176): MFS transporter, SP family, sugar:H+ symporter [K08139]
  CDEST_10518 (87947020): MFS transporter, SP family, sugar:H+ symporter [K08139]
  CDEST_12249 (87948749): MFS transporter, SP family, sugar:H+ symporter [K08139]
  CDEST_14162 (87950662): MFS transporter, SP family, sugar:H+ symporter [K08139]
  CDEST_04421 (87940924): meiotic recombination protein SPO11 [K10878]
  CDEST_04589 (87941092): serine/threonine-protein phosphatase 2A regulatory subunit B' [K11584]
  CDEST_13634 (87950134): carbon catabolite-derepressing protein kinase [K12761; EC 2.7.11.1]
  CDEST_09274 (87945777): G protein-coupled receptor GPR1 [K12762]
  CDEST_10890 (87947390): G protein-coupled receptor GPR1 [K12762]
  CDEST_06673 (87943176): meiosis induction protein kinase IME2/SME1 [K12765; EC 2.7.11.1]
  CDEST_10009 (87946511): serine/threonine-protein kinase RIM15 [K12767; EC 2.7.11.36]
  CDEST_08545 (87945048): meiosis-specific transcription factor NDT80 [K12769]
  CDEST_07994 (87944497): meiotic recombination protein REC8, fungi type [K12780]

Name of this pathway: Meiosis - yeast - Colletotrichum destructivum
KEGG pathway cdet04113
Class: Cellular Processes > Cell growth and death
